MapMan bin: RNA biosynthesis > RNA polymerase II-dependent transcription > transcription co-activation > TFIId complex > component TAF8
Species: Trochodendron aralioides
Database: MapMan bin assignment (PLAZA 5.0)
Identifier: 15.3.4.2.6
Parent bin: RNA biosynthesis > RNA polymerase II-dependent transcription > transcription co-activation > TFIId complex

Genes assigned to this bin (5):
- TAR629G1533
- TAR374G1137
- TAR623G1328
- TAR371G0129
- TAR622G0513
